# Renin-angiotensin system - Pan troglodytes (chimpanzee)
KEGG pathway ptr04614
Organism: Pan troglodytes (chimpanzee) (Eukaryotes > Animals > Mammals > Primates)
Genes are placed on KEGG's reference pathway by orthology. The organism may not use every step.
Class: Organismal Systems > Endocrine system

The renin-angiotensin system (RAS) is a peptidergic system with endocrine characteristics regarding to the regulation of the blood pressure and hydro-electrolytic balance. In the classical RAS, the enzyme renin cleaves its substrate angiotensinogen (Agt) forming the decapeptide angiotensin I that is in turn cleaved by angiotensin-converting enzyme (ACE) to produce the angiotensin II (Ang II), a key player of this system. Ang II activates its AT1 receptor (AT1R), the principal receptor that mediates the majority of the known actions of Ang II in the kidney, including vasoconstriction, renal sodium (Na+) reabsorption, and aldosterone secretion, increasing blood pressure and contributing to the development of hypertension. In addition to (ACE)/Ang II/AT1R and AT2R axis, other signaling pathways in the RAS, such as ACE2/angiotensin-(1-7)/Mas and Ang IV/IRAP, and other active peptide of the RAS, with physiological relevance as Ang III, Ang A and alamandine, are now widely recognized.

Interactions and regulation (reference wiring, genes placed by orthology):
- Angiotensin (1-7) activates MAS1.
- Alamandine activates MRGPRD.
- REN activates ATP6AP2.
- Angiotensin II activates AGTR2 and AGTR1.
- Angiotensin A activates AGTR2 and AGTR1.
- Angiotensin IV activates LNPEP.
- Angiotensin III activates AGTR2 and AGTR1.

Genes:
- AGT (450104): angiotensinogen precursor [K09821]
- REN (469651): renin precursor [K01380; EC 3.4.23.15]
- ACE (449567): angiotensin-converting enzyme precursor [K01283; EC 3.4.15.1]
- CMA1 (745533): chymase [K01329; EC 3.4.21.39]
- CTSG (467413): cathepsin G [K01319; EC 3.4.21.20]
- KLK2 (748637): kallikrein-2 isoform X1 [K01325; EC 3.4.21.35]
- KLK1 (107969791): kallikrein-1 [K01325; EC 3.4.21.35]
- ENPEP (461437): glutamyl aminopeptidase [K11141; EC 3.4.11.7]
- ANPEP (107968418): aminopeptidase N [K11140; EC 3.4.11.2]
- PREP (462903): prolyl endopeptidase isoform X2 [K01322; EC 3.4.21.26]
- ACE2 (465511): angiotensin-converting enzyme 2 isoform X1 [K09708; EC 3.4.17.23]
- CTSA (458290): lysosomal protective protein isoform X1 [K13289; EC 3.4.16.5]
- CPA3 (471081): mast cell carboxypeptidase A [K08780; EC 3.4.17.1]
- MME (460792): neprilysin [K01389; EC 3.4.24.11]
- THOP1 (750162): thimet oligopeptidase [K01392; EC 3.4.24.15]
- NLN (461840): neurolysin, mitochondrial [K01393; EC 3.4.24.16]
- PRCP (451453): lysosomal Pro-X carboxypeptidase isoform X1 [K01285; EC 3.4.16.2]
- MAS1 (472176): proto-oncogene Mas [K04303]
- MRGPRD (466686): mas-related G-protein coupled receptor member D [K08392]
- AGTR1 (460762): type-1 angiotensin II receptor [K04166]
- AGTR2 (742608): type-2 angiotensin II receptor [K04167]
- LNPEP (461960): leucyl-cystinyl aminopeptidase isoform X2 [K01257; EC 3.4.11.3]
- ATP6AP2 (465575): renin receptor [K19514]

Compounds on the reference map, across all species:
Angiotensin I; Angiotensin II; Angiotensin III; Angiotensin IV; Angiotensin (1-7); Angiotensin (1-9); Angiotensin (1-5); Angiotensin A; Alamandine; Angiotensin (5-8); Angiotensin (5-7)

Related pathways:
- Vascular smooth muscle contraction; Complement and coagulation cascades; Renin secretion; Aldosterone synthesis and secretion

References:
- Kramkowski K et al. The physiological significance of the alternative pathways of angiotensin II production. J Physiol Pharmacol 57:529-39 (2006)
- Danilczyk U et al. Physiological roles of angiotensin-converting enzyme 2. Cell Mol Life Sci 61:2714-9 (2004) doi:10.1007/s00018-004-4241-6
- Warner FJ et al. Angiotensin-converting enzyme-2: a molecular and cellular perspective. Cell Mol Life Sci 61:2704-13 (2004) doi:10.1007/s00018-004-4240-7
- Kurdi M et al. Working outside the system: an update on the unconventional behavior of the renin-angiotensin system components. Int J Biochem Cell Biol 37:1357-67 (2005) doi:10.1016/j.biocel.2005.01.012
- Burrell LM et al. ACE2, a new regulator of the renin-angiotensin system. Trends Endocrinol Metab 15:166-9 (2004) doi:10.1016/j.tem.2004.03.001
- von Bohlen und Halbach O and Albrecht D. The CNS renin-angiotensin system. Cell Tissue Res 326:599-616 (2006) doi:10.1007/s00441-006-0190-8
- Schmaier AH. The kallikrein-kinin and the renin-angiotensin systems have a multilayered interaction. Am J Physiol Regul Integr Comp Physiol 285:R1-13 (2003) doi:10.1152/ajpregu.00535.2002
- Eriksson U et al. Just the beginning: novel functions for angiotensin-converting enzymes. Curr Biol 12:R745-52 (2002) doi:10.1016/S0960-9822(02)01255-1
- Dielis AW et al. The prothrombotic paradox of hypertension: role of the renin-angiotensin and kallikrein-kinin systems. Hypertension 46:1236-42 (2005) doi:10.1161/01.HYP.0000193538.20705.23
- Kuba K et al. Angiotensin-converting enzyme 2 in lung diseases. Curr Opin Pharmacol 6:271-6 (2006) doi:10.1016/j.coph.2006.03.001
- Erdos EG et al. Products of angiotensin I hydrolysis by human cardiac enzymes potentiate bradykinin. J Mol Cell Cardiol 34:1569-76 (2002) doi:10.1006/jmcc.2002.2080
- Shrimpton CN et al. Soluble metalloendopeptidases and neuroendocrine signaling. Endocr Rev 23:647-64 (2002) doi:10.1210/er.2001-0032
- Jackman HL et al. Angiotensin 1-9 and 1-7 release in human heart: role of cathepsin A. Hypertension 39:976-81 (2002) doi:10.1161/01.HYP.0000017283.67962.02
- Lundequist A et al. Cooperation between mast cell carboxypeptidase A and the chymase mouse mast cell protease 4 in the formation and degradation of angiotensin II. J Biol Chem 279:32339-44 (2004) doi:10.1074/jbc.M405576200
- Kehoe PG and Wilcock GK. Is inhibition of the renin-angiotensin system a new treatment option for Alzheimer's disease? Lancet Neurol 6:373-8 (2007) doi:10.1016/S1474-4422(07)70077-7
- Ferrao FM et al. Renin-angiotensin system in the kidney: What is new? World J Nephrol 3:64-76 (2014) doi:10.5527/wjn.v3.i3.64
- Zhuo JL et al. New frontiers in the intrarenal Renin-Angiotensin system: a critical review of classical and new paradigms. Front Endocrinol (Lausanne) 4:166 (2013) doi:10.3389/fendo.2013.00166
- Unger T et al. Therapeutic perspectives in hypertension: novel means for renin-angiotensin-aldosterone system modulation and emerging device-based approaches. Eur Heart J 32:2739-47 (2011) doi:10.1093/eurheartj/ehr253
- Fyhrquist F and Saijonmaa O. Renin-angiotensin system revisited. J Intern Med 264:224-36 (2008) doi:10.1111/j.1365-2796.2008.01981.x
- Yugandhar VG and Clark MA. Angiotensin III: a physiological relevant peptide of the renin angiotensin system. Peptides 46:26-32 (2013) doi:10.1016/j.peptides.2013.04.014
- Etelvino GM et al. New components of the renin-angiotensin system: alamandine and the MAS-related G protein-coupled receptor D. Curr Hypertens Rep 16:433 (2014) doi:10.1007/s11906-014-0433-0
